MapMan bin: Protein biosynthesis > ribosome biogenesis > large ribosomal subunit (LSU) > LSU proteome > component RPP3
Species: Cenchrus purpureus
Database: MapMan bin assignment (PLAZA 5.0)
Identifier: 17.1.2.1.48
Parent bin: Protein biosynthesis > ribosome biogenesis > large ribosomal subunit (LSU) > LSU proteome

Genes assigned to this bin (3):
- GWHGAORA028935
- GWHGAORA028917
- GWHGAORA057603
